Organism: Anisakis simplex. Proteins placed by automatic annotation (unreviewed entries).

Sub-pathway: (S)-lactate from pyruvate
Step 1 of 1: L-lactate dehydrogenase (EC 1.1.1.27). Genes: ASIM_LOCUS1749 (A0A3P6PI01)
  (S)-lactate + NAD(+) = pyruvate + NADH + H(+) [RHEA:23444]

Pathway: pyruvate fermentation to lactate (fermentation) in Anisakis simplex.
